DUMP biosynthesis in Nocardia stercoris

Class: Pyrimidine metabolism. Proteins placed by automatic annotation (unreviewed entries).

Sub-pathway: dUMP from dCTP
Step 1 of 1: dCTP deaminase (dUMP-forming) (EC 3.5.4.30). Genes: dcd (EBN03_28935, A0A3M2KWP2)
  dCTP + 2 H2O = dUMP + NH4(+) + diphosphate [RHEA:19205]

Sub-pathway: dUMP from dCTP (dUTP route)
Step 2 of 2: dUTP diphosphatase (EC 3.6.1.23). Genes: dut (EBN03_22875, A0A3M2L0G6)
  dUTP + H2O = dUMP + diphosphate + H(+) [RHEA:10248]
